# DNA damage response

Organism: Lonicera japonica
Source: MapMan bin assignment (PLAZA 5.0)

DNA damage response > DNA damage sensing and signalling (9):
Lj4C682G10, Lj5A175T98, Lj3A1020T58, Lj2A480G48, Lj8A305G45, Lj9A448G35, Lj9E498T1, Lj9A144T46, Lj7A600T54

DNA damage response > DNA-protein crosslink (DPC) repair (3):
- Lj9A540T81
- Lj1A1225T76
- Lj1A888G39

DNA damage response > DNA repair polymerase activities (8):
- Lj1C1149T14
- Lj3A1048T22
- Lj5A215G62
- Lj5A219G36
- Lj7C708G10
- Lj9C89G5
- Lju1040C0G1
- Lju41A37T48

DNA damage response > homologous recombination repair (HR) (33):
- Lj6A381G12
- Lj2A367T24
- Lj1C72G5
- Lju912C0T2
- Lj6C381G5
- Lj4C23T1
- Lj5C68G25
- Lj4A921G25
- Lj1A1180T81
- Lj1C439T2
- Lj2A1042T48
- Lj2C68T2
- Lj2A1144G94
- Lj8A153G39
- Lj2A553G20
- Lj2C1009G5
- Lj9A629T105
- Lj4A249G52
- Lju912A1G33
- Lj8C160T16
- Lj1C1167T9
- Lj7A540T61
- Lju3103C0G11
- Lju124A26G39
- Lj6A381G13
- Lju99A9T21
- Lj7C280G4
- Lj1C978G4
- Lj9C640G8
- Lj6C667G18
- Lj5C154T18
- Lj1A72T50
- Lj1A837T49

DNA damage response > nonhomologous end-joining (NHEJ) repair (8):
Lj2A437T33, Lj4A728T41, Lj2A980T11, Lj7A622G14, Lj6A657T45, Lj9C569T11, Lj7C491T10, Lj7A528T57

DNA damage response > base excision repair (BER) (13):
- Lj5A75T43
- Lju1225A1T39
- Lj2A365G87
- Lj2A1009G37
- Lj7A344T50
- Lj3C851G4
- Lj2A390T38
- Lj9C506T12
- Lj5C315T22
- Lj2P1136T43
- Lj9A473T62
- Lj2C469G1
- Lj1C829T6

DNA damage response > nucleotide excision repair (NER) (26):
- Lj2C37G1
- Lj4A758G74
- Lj2A1174G27
- Lj7A589G58
- Lj3C919G2
- Lj7A690T49
- Lj4A622G16
- Lj4A148G20
- Lj2C325T8
- Lj1A897G41
- Lj9A683T26
- Lj1A1060G23
- Lj4C263T11
- Lj8C277T15
- Lj2A1081T41
- Lj1A187G25
- Lj5A154G73
- Lj1C69T5
- Lj2C182G1
- Lj8A218G25
- Lj9A721G60
- Lj4A622G15
- Lj3A773G17
- Lj7A500T115
- Lj1C682G4
- Lj3C711T10

DNA damage response > mismatch repair (MMR) (6):
Lj2C1191T9, Lj1A996G55, Lj5C145G2, Lj1A18T22, Lj7C648T3, Lj7A285T59

DNA damage response > interstrand crosslink (ICL) repair (2):
- Lj4A808G42
- Lj7A619G47

DNA damage response > photoreactivation (3):
Lj8A254T79, Lj5A68T62, Lj8C254T7

Identifier: 14
Child terms with annotated genes: DNA damage response > DNA damage sensing and signalling (9); DNA damage response > DNA-protein crosslink (DPC) repair (3); DNA damage response > DNA repair polymerase activities (8); DNA damage response > homologous recombination repair (HR) (33); DNA damage response > nonhomologous end-joining (NHEJ) repair (8); DNA damage response > base excision repair (BER) (13); DNA damage response > nucleotide excision repair (NER) (26); DNA damage response > mismatch repair (MMR) (6); DNA damage response > interstrand crosslink (ICL) repair (2); DNA damage response > photoreactivation (3)
